adenosine nucleotides degradation I

Organism: Eucalyptus grandis
Source: EgrandisCyc enzyme list, placed on PMN pathways by enzyme name (computationally predicted pathway/genome database)

Identifier: PWY-6596
Synonyms: purine nucleotide catabolism
Pathway class: Adenosine Nucleotide Degradation
Part of: purine nucleotides degradation I (plants)
Evidence in the reference record: computational

Summary (from the reference record of this pathway):
General Background The distinction between nucleoside degradation and salvage is not always straight forward. A general rule is that degradation pathways start with the nucleotide forms and convert them to simpler forms, eventually leading to complete mineralization, while salvage pathways start with either the nucleoside or the free base form, and convert those to the nucleotide forms. Nucleotide recycling is achieved by a combination of both types - a nucleotide is partially degraded via a degradation pathway, but the products are shuttled into a salvage pathway rather then towrds complete mineralization. About This Pathway In most plants, purine nucleotides are completely degraded to CO2 and ammonia via the ureides S-allantoin and allantoate. This degradation proceeds via the intermediates xanthine and urate. The initial step of AMP degradation is the conversion of AMP to IMP, which is converted to xanthine in two alternative routes, via xanthosine or hypoxanthine. The product of this pathway, urate, is converted to to S-allantoin as described in urate degradation to allantoin. The plant pathway is very similar to that found in mammals. However, mammals do not have the enzyme guanosine deaminase (EC 3.5.4.15) [PMID 14725335] (see purine nucleotides degradation II (aerobic)).

Reaction steps:
1. H+ + AMP + H2O => IMP + ammonium (EC 3.5.4.17, 3.5.4.6; AMP-DEAMINASE-RXN)
   enzyme: AMP deaminase, encoded by Eucgr.A00534, Eucgr.K02972
2. IMP + H2O + NAD+ <=> XMP + NADH + H+ (EC 1.1.1.205; IMP-DEHYDROG-RXN)
   enzyme: inosine 5'-monophosphate dehydrogenase, encoded by Eucgr.L02511, Eucgr.E02909, Eucgr.I02089
3. XMP + H2O => xanthosine + phosphate (EC 3.1.3.5; XMPXAN-RXN)
   no enzyme is linked to this step in the database
4. xanthosine + H2O => D-ribofuranose + xanthine (EC 3.2.2.1; RXN0-363)
   no enzyme is linked to this step in the database
5. IMP + H2O => inosine + phosphate (EC 3.1.3.99, 3.1.3.5; RXN-7607)
   no enzyme is linked to this step in the database
   follows step 1
6. inosine + H2O => D-ribofuranose + hypoxanthine (EC 3.2.2.2; INOSINE-NUCLEOSIDASE-RXN)
   enzyme: inosine nucleosidase, encoded by Eucgr.H04434, Eucgr.H03659, Eucgr.A00425, Eucgr.A00427, Eucgr.A00423
7. hypoxanthine + NAD+ + H2O => xanthine + NADH + H+ (EC 1.17.1.4; RXN-7682)
   enzyme: hypoxanthine hydroxylase, encoded by Eucgr.J00782, Eucgr.J00780
8. xanthine + NAD+ + H2O <=> urate + NADH + H+ (EC 1.17.1.4; RXN0-901)
   enzyme: xanthine:NAD+ oxidoreductase, encoded by Eucgr.J00782, Eucgr.J00780, Eucgr.L00273
   follows step 4

Genes (13): Eucgr.A00534, Eucgr.K02972, Eucgr.L02511, Eucgr.E02909, Eucgr.I02089, Eucgr.H04434, Eucgr.H03659, Eucgr.A00425, Eucgr.A00427, Eucgr.A00423, Eucgr.J00782, Eucgr.J00780, Eucgr.L00273
